# Pyrimidine metabolism - Burkholderia diffusa
KEGG pathway bdf00240
Organism: Burkholderia diffusa (Prokaryotes > Bacteria > Betaproteobacteria > Burkholderia)
The steps and any description are KEGG's general ones. This genome's genes are matched to them by orthology.
Class: Metabolism > Nucleotide metabolism

Pyrimidine degradation, uracil => beta-alanine, thymine => 3-aminoisobutanoate (module M00046, complete in this genome):
(1) Uracil <=> 5,6-Dihydrouracil. 5,6-Dihydrouracil + NAD+ <=> Uracil + NADH + H+ (R00977, EC 1.3.1.1). Catalysed by dihydropyrimidine dehydrogenase (NAD+) subunit PreT: WI26_30135; dihydropyrimidine dehydrogenase (NAD+) subunit PreA: WI26_30140.
(2) 5,6-Dihydrouracil <=> 3-Ureidopropionate. 5,6-Dihydrouracil + H2O <=> 3-Ureidopropionate (R02269, EC 3.5.2.2). Catalysed by dihydropyrimidinase: WI26_26460, WI26_30150.
(3) 3-Ureidopropionate => beta-Alanine. 3-Ureidopropionate + H2O <=> beta-Alanine + CO2 + Ammonia (R00905, EC 3.5.1.6). Catalysed by beta-ureidopropionase / N-carbamoyl-L-amino-acid hydrolase: WI26_19210, WI26_24670, WI26_30130.
(4) New starting compound: Thymine <=> (R)-5,6-Dihydrothymine. (R)-5,6-Dihydrothymine + NAD+ <=> Thymine + NADH + H+ (R11026, EC 1.3.1.1). Catalysed by dihydropyrimidine dehydrogenase (NAD+) subunit PreT: WI26_30135; dihydropyrimidine dehydrogenase (NAD+) subunit PreA: WI26_30140.
(5) (R)-5,6-Dihydrothymine <=> (R)-3-Ureidoisobutyrate. (R)-5,6-Dihydrothymine + H2O <=> (R)-3-Ureidoisobutyrate (R03055, EC 3.5.2.2). Catalysed by dihydropyrimidinase: WI26_26460, WI26_30150.
(6) (R)-3-Ureidoisobutyrate => (R)-3-Amino-2-methylpropanoate. (R)-3-Ureidoisobutyrate + H2O <=> (R)-3-Amino-2-methylpropanoate + CO2 + Ammonia (R04666, EC 3.5.1.6). Catalysed by beta-ureidopropionase / N-carbamoyl-L-amino-acid hydrolase: WI26_19210, WI26_24670, WI26_30130.

Pyrimidine deoxyribonucleotide biosynthesis, UDP => dTTP (module M00938, complete in this genome):
(1) UDP => dUDP. dUDP + Thioredoxin disulfide + H2O <=> Thioredoxin + UDP (R02018, EC 1.17.4.1). Catalysed by ribonucleoside-diphosphate reductase alpha chain: WI26_02515, WI26_28280; ribonucleoside-diphosphate reductase beta chain: WI26_02520.
(2) dUDP <=> dUTP. ATP + dUDP <=> ADP + dUTP (R02331, EC 2.7.4.6). Catalysed by nucleoside-diphosphate kinase: WI26_08585.
(3) dUTP => dUMP. dUTP + H2O <=> dUMP + Diphosphate (R02100, EC 3.6.1.23). Catalysed by dUTP diphosphatase: WI26_12150.
(4) dUMP => dTMP. dUMP + 5,10-Methylenetetrahydrofolate <=> Dihydrofolate + dTMP (R02101, EC 2.1.1.45). Catalysed by thymidylate synthase: thyA (WI26_04935).
(5) dTMP => dTDP. ATP + dTMP <=> ADP + dTDP (R02094, EC 2.7.4.9). Catalysed by dTMP kinase: tmk (WI26_08975).
(6) dTDP <=> dTTP. ATP + dTDP <=> ADP + dTTP (R02093, EC 2.7.4.6). Catalysed by nucleoside-diphosphate kinase: WI26_08585.

Pyrimidine ribonucleotide biosynthesis, UMP => UDP/UTP,CDP/CTP (module M00052, complete in this genome):
(1) UMP <=> UDP. ATP + UMP <=> ADP + UDP (R00158, EC 2.7.4.22). Catalysed by uridylate kinase: WI26_09570.
(2) UDP <=> UTP. ATP + UDP <=> ADP + UTP (R00156, EC 2.7.4.6). Catalysed by nucleoside-diphosphate kinase: WI26_08585.
(3) UTP => CTP. ATP + UTP + Ammonia <=> ADP + Orthophosphate + CTP (R00571, EC 6.3.4.2). Catalysed by CTP synthase: pyrG (WI26_10070). Alternatively: ATP + UTP + L-Glutamine + H2O <=> ADP + Orthophosphate + CTP + L-Glutamate (R00573, EC 6.3.4.2). Catalysed by CTP synthase: pyrG.
(4) CTP <=> CDP. ATP + CDP <=> ADP + CTP (R00570, EC 2.7.4.6). Catalysed by nucleoside-diphosphate kinase: WI26_08585.

Deoxyribonucleotide biosynthesis, ADP/GDP/CDP/UDP => dATP/dGTP/dCTP/dUTP (module M00053, complete in this genome):
(1) ADP => dADP. dADP + Thioredoxin disulfide + H2O <=> Thioredoxin + ADP (R02017, EC 1.17.4.1). Catalysed by ribonucleoside-diphosphate reductase alpha chain: WI26_02515, WI26_28280; ribonucleoside-diphosphate reductase beta chain: WI26_02520.
(2) dADP => dATP. ATP + dADP <=> ADP + dATP (R01137, EC 2.7.4.6). Catalysed by nucleoside-diphosphate kinase: WI26_08585.
(3) New starting compound: GDP => dGDP. dGDP + Thioredoxin disulfide + H2O <=> GDP + Thioredoxin (R02019, EC 1.17.4.1). Catalysed by ribonucleoside-diphosphate reductase alpha chain: WI26_02515, WI26_28280; ribonucleoside-diphosphate reductase beta chain: WI26_02520.
(4) dGDP => dGTP. ATP + dGDP <=> ADP + dGTP (R01857, EC 2.7.4.6). Catalysed by nucleoside-diphosphate kinase: WI26_08585.
(5) New starting compound: CDP => dCDP. dCDP + Thioredoxin disulfide + H2O <=> Thioredoxin + CDP (R02024, EC 1.17.4.1). Catalysed by ribonucleoside-diphosphate reductase alpha chain: WI26_02515, WI26_28280; ribonucleoside-diphosphate reductase beta chain: WI26_02520.
(6) dCDP <=> dCTP. ATP + dCDP <=> ADP + dCTP (R02326, EC 2.7.4.6). Catalysed by nucleoside-diphosphate kinase: WI26_08585.
(7) New starting compound: UDP => dUDP. Reaction R02018 (WI26_02515, WI26_28280, WI26_02520), as in step 1 of module M00938.
(8) dUDP <=> dUTP. Reaction R02331 (WI26_08585), as in step 2 of module M00938.

De novo pyrimidine biosynthesis, glutamine (+ PRPP) => UMP (module M00051, partly present):
(1) L-Glutamine => Carbamoyl phosphate. 2 ATP + L-Glutamine + HCO3- + H2O <=> 2 ADP + Orthophosphate + L-Glutamate + Carbamoyl phosphate (R00575, EC 6.3.5.5). Catalysed by carbamoyl-phosphate synthase large subunit: carB (WI26_05925); carbamoyl-phosphate synthase small subunit: WI26_05915.
(2) Carbamoyl phosphate => N-Carbamoyl-L-aspartate. Carbamoyl phosphate + L-Aspartate <=> Orthophosphate + N-Carbamoyl-L-aspartate (R01397, EC 2.1.3.2). Catalysed by aspartate carbamoyltransferase catalytic subunit: pyrB (WI26_03850), WI26_23235.
(3) N-Carbamoyl-L-aspartate <=> (S)-Dihydroorotate. (S)-Dihydroorotate + H2O <=> N-Carbamoyl-L-aspartate (R01993, EC 3.5.2.3). Catalysed by dihydroorotase: WI26_02885, WI26_03855.
(4) (S)-Dihydroorotate <=> Orotate. (S)-Dihydroorotate + Quinone <=> Orotate + Hydroquinone (R01868, EC 1.3.5.2). Catalysed by dihydroorotate dehydrogenase: WI26_07105.
(5) Orotate + 5-Phospho-alpha-D-ribose 1-diphosphate <=> Orotidine 5'-phosphate. Orotidine 5'-phosphate + Diphosphate <=> Orotate + 5-Phospho-alpha-D-ribose 1-diphosphate (R01870, EC 2.4.2.10). Catalysed by orotate phosphoribosyltransferase: WI26_01155.
(6) Orotidine 5'-phosphate => UMP. Orotidine 5'-phosphate <=> UMP + CO2 (R00965, EC 4.1.1.23). Catalysed by orotidine-5'-phosphate decarboxylase: pyrF (WI26_02660).

Further reactions:
- 3-Oxopropanoate => 3-Hydroxypropanoate. 3-Hydroxypropanoate + NADP+ <=> 3-Oxopropanoate + NADPH + H+ (R09289, EC 1.1.1.-). Catalysed by 3-hydroxypropanoate dehydrogenase: WI26_22575; 3-hydroxy acid dehydrogenase / malonic semialdehyde reductase: WI26_03510.
- Uracil => UMP. UMP + Diphosphate <=> Uracil + 5-Phospho-alpha-D-ribose 1-diphosphate (R00966, EC 2.4.2.9). Catalysed by uracil phosphoribosyltransferase: WI26_11130; pyrimidine operon attenuation protein / uracil phosphoribosyltransferase: WI26_03845.
- UMP => Uridine. UMP + H2O <=> Uridine + Orthophosphate (R00963, EC 3.1.3.5). Catalysed by 5'/3'-nucleotidase: WI26_08625, WI26_16135.
- Uridine <=> Uracil. Uridine + Orthophosphate <=> Uracil + alpha-D-Ribose 1-phosphate (R01876, EC 2.4.2.2). Catalysed by purine/pyrimidine-nucleoside phosphorylase: WI26_21750.
- dUMP => dUDP. ATP + dUMP <=> ADP + dUDP (R02098, EC 2.7.4.9). Catalysed by dTMP kinase: tmk.
- dUMP => Deoxyuridine. dUMP + H2O <=> Deoxyuridine + Orthophosphate (R02102, EC 3.1.3.5). Catalysed by 5'/3'-nucleotidase: WI26_08625, WI26_16135.
- Deoxyuridine <=> Uracil. Deoxyuridine + Orthophosphate <=> Uracil + 2-Deoxy-D-ribose 1-phosphate (R02484, EC 2.4.2.4). Catalysed by thymidine phosphorylase: WI26_30160.
- dTMP => Thymidine. dTMP + H2O <=> Thymidine + Orthophosphate (R01569, EC 3.1.3.5). Catalysed by 5'/3'-nucleotidase: WI26_08625, WI26_16135.
- Thymidine <=> Thymine + 2-Deoxy-D-ribose 1-phosphate. Thymidine + Orthophosphate <=> Thymine + 2-Deoxy-D-ribose 1-phosphate (R01570, EC 2.4.2.2, 2.4.2.4). Catalysed by thymidine phosphorylase: WI26_30160; purine/pyrimidine-nucleoside phosphorylase: WI26_21750.
- dTTP => dTMP. dTTP + H2O <=> dTMP + Diphosphate (R11323, EC 3.6.1.-). Catalysed by nucleoside triphosphate pyrophosphatase: WI26_11165.
- UTP => UMP. UTP + H2O <=> UMP + Diphosphate (R00662, EC 3.6.1.-). Catalysed by nucleoside triphosphate pyrophosphatase: WI26_11165.
- CTP => CMP. CTP + H2O <=> CMP + Diphosphate (R00515, EC 3.6.1.-). Catalysed by nucleoside triphosphate pyrophosphatase: WI26_11165.
- Cytosine => Uracil. Cytosine + H2O <=> Uracil + Ammonia (R00974, EC 3.5.4.1). Catalysed by cytosine/creatinine deaminase: WI26_20295.
- Cytosine <=> Cytidine. Cytidine + Orthophosphate <=> Cytosine + alpha-D-Ribose 1-phosphate (R02296, EC 2.4.2.2). Catalysed by purine/pyrimidine-nucleoside phosphorylase: WI26_21750.
- CMP => Cytidine. CMP + H2O <=> Cytidine + Orthophosphate (R00511, EC 3.1.3.5). Catalysed by 5'/3'-nucleotidase: WI26_08625, WI26_16135.
- CMP <=> CDP. ATP + CMP <=> ADP + CDP (R00512, EC 2.7.4.25). Catalysed by CMP/dCMP kinase: WI26_04725.
- dCMP => Deoxycytidine. dCMP + H2O <=> Deoxycytidine + Orthophosphate (R01664, EC 3.1.3.5). Catalysed by 5'/3'-nucleotidase: WI26_08625, WI26_16135.
- dCMP <=> dCDP. ATP + dCMP <=> ADP + dCDP (R01665, EC 2.7.4.25). Catalysed by CMP/dCMP kinase: WI26_04725.
- 2'-Deoxy-5-hydroxymethylcytidine-5'-diphosphate => 2'-Deoxy-5-hydroxymethylcytidine-5'-triphosphate. 2'-Deoxy-5-hydroxymethylcytidine-5'-diphosphate + ATP <=> 2'-Deoxy-5-hydroxymethylcytidine-5'-triphosphate + ADP (R00139, EC 2.7.4.6). Catalysed by nucleoside-diphosphate kinase: WI26_08585.
- Deoxycytidine => Deoxyuridine. Deoxycytidine + H2O <=> Deoxyuridine + Ammonia (R02485, EC 3.5.4.5). Catalysed by cytidine deaminase: WI26_30165.
- dCTP => dUTP. dCTP + H2O <=> dUTP + Ammonia (R02325, EC 3.5.4.13). Catalysed by dCTP deaminase: dcd (WI26_11740).
- Cytidine => Uridine. Cytidine + H2O <=> Uridine + Ammonia (R01878, EC 3.5.4.5). Catalysed by cytidine deaminase: WI26_30165.
- 5-Methylcytosine => Thymine. 5-Methylcytosine + H2O <=> Thymine + Ammonia (R01411, EC 3.5.4.1). Catalysed by cytosine/creatinine deaminase: WI26_20295.
- 2',3'-Cyclic UMP => 3'-UMP. 2',3'-Cyclic UMP + H2O <=> 3'-UMP (R03538, EC 3.1.4.16). Catalysed by 2',3'-cyclic-nucleotide 2'-phosphodiesterase / 3'-nucleotidase: WI26_14000.
- 3'-UMP => Uridine. 3'-UMP + H2O <=> Uridine + Orthophosphate (R01877, EC 3.1.3.6). Catalysed by 2',3'-cyclic-nucleotide 2'-phosphodiesterase / 3'-nucleotidase: WI26_14000; 5'/3'-nucleotidase: WI26_08625, WI26_16135.
- 2',3'-Cyclic CMP => 3'-CMP. 2',3'-Cyclic CMP + H2O <=> 3'-CMP (R03929, EC 3.1.4.16). Catalysed by 2',3'-cyclic-nucleotide 2'-phosphodiesterase / 3'-nucleotidase: WI26_14000.
- 3'-CMP => Cytidine. 3'-CMP + H2O <=> Cytidine + Orthophosphate (R02370, EC 3.1.3.6). Catalysed by 2',3'-cyclic-nucleotide 2'-phosphodiesterase / 3'-nucleotidase: WI26_14000; 5'/3'-nucleotidase: WI26_08625, WI26_16135.

Modules complete in this genome:
- Pyrimidine degradation, uracil => beta-alanine, thymine => 3-aminoisobutanoate (M00046)
- Pyrimidine ribonucleotide biosynthesis, UMP => UDP/UTP,CDP/CTP (M00052)
- Deoxyribonucleotide biosynthesis, ADP/GDP/CDP/UDP => dATP/dGTP/dCTP/dUTP (M00053)
- Pyrimidine deoxyribonucleotide biosynthesis, UDP => dTTP (M00938)
